Lipid IV(A) biosynthesis in Chryseobacterium limigenitum

Class: Glycolipid biosynthesis. Proteins placed by automatic annotation (unreviewed entries).

Sub-pathway: lipid IV(A) from (3R)-3-hydroxytetradecanoyl-[acyl-carrier-protein] and UDP-N-acetyl-alpha-D-glucosamine
Step 2 of 6: UDP-3-O-acyl-N-acetylglucosamine deacetylase (EC 3.5.1.108); 3-hydroxyacyl-[acyl-carrier-protein] dehydratase (EC 4.2.1.59). Genes: lpxC (SAMN05216324_103165, A0A1K2IIT3)
  a UDP-3-O-[(3R)-3-hydroxyacyl]-N-acetyl-alpha-D-glucosamine + H2O = a UDP-3-O-[(3R)-3-hydroxyacyl]-alpha-D-glucosamine + acetate [RHEA:67816]
  a (3R)-hydroxyacyl-[ACP] = a (2E)-enoyl-[ACP] + H2O [RHEA:13097]
Step 6 of 6: tetraacyldisaccharide 4'-kinase (EC 2.7.1.130). Genes: lpxK (SAMN05216324_11924, A0A1K2IW33)
  a lipid A disaccharide + ATP = a lipid IVA + ADP + H(+) [RHEA:67840]
